Organism: Roseicyclus mahoneyensis. Proteins placed by automatic annotation (unreviewed entries).

Sub-pathway: 3-deoxy-D-manno-octulosonate from D-ribulose 5-phosphate
Step 2 of 3: 3-deoxy-8-phosphooctulonate synthase (EC 2.5.1.55). Genes: kdsA (C7455_10816, A0A316GEZ2)
  D-arabinose 5-phosphate + phosphoenolpyruvate + H2O = 3-deoxy-alpha-D-manno-2-octulosonate-8-phosphate + phosphate [RHEA:14053]

Pathway: 3-deoxy-D-manno-octulosonate biosynthesis (carbohydrate biosynthesis) in Roseicyclus mahoneyensis.
